Malonyl-CoA biosynthesis in Candida albicans WO-1

Class: Lipid metabolism. Proteins placed by automatic annotation (unreviewed entries).

Sub-pathway: malonyl-CoA from acetyl-CoA
Step 1 of 1: biotin carboxylase (EC 6.3.4.14); acetyl-CoA carboxylase (EC 6.4.1.2). Genes: CAWG_01423 (C4YNG3)
  N(6)-biotinyl-L-lysyl-[protein] + hydrogencarbonate + ATP = N(6)-carboxybiotinyl-L-lysyl-[protein] + ADP + phosphate + H(+) [RHEA:13501]
  hydrogencarbonate + acetyl-CoA + ATP = malonyl-CoA + ADP + phosphate + H(+) [RHEA:11308]
